Reactions with no subsystem in Starkeya novella DSM 506
Subsystem of EMBL GEMs Starkeya novella DSM 506, a genome-scale metabolic model of Starkeya novella DSM 506. It holds 14 reactions and 14 genes.

1. Alcohol dehydrogenase (ethanol, NADP), EC 1.1.1.71
   Acetaldehyde + H+ + NADPH → Ethanol + NADP+  (cytosol)
   Genes: WP_013165194.1

2. Alcohol dehydrogenase (propanol), EC 1.1.1.202
   NAD+ + 1-Propanol ⇌ H+ + NADH + Propanal  (cytosol)
   Genes: WP_013168270.1

3. Arsenate reductase (thioredoxin), EC 1.20.4.4
   Arsenate + Reduced thioredoxin → Arsenite + H2O + Oxidized thioredoxin  (cytosol)
   Genes: WP_013166099.1

4. Glutaredoxin reductase, EC 1.8.4.2
   Glutaredoxin (oxidized) + 2 Reduced glutathione → Glutaredoxin (reduced) + Oxidized glutathione  (cytosol)
   Genes: WP_013166952.1 or WP_013167576.1

5. 3 hydroxyacyl CoA dehydrogenase  acetoacetyl CoA
   Acetoacetyl-CoA + H+ + NADH ⇌ NAD+ + S 3 Hydroxybutyryl CoA  (cytosol)
   Genes: WP_013168231.1

6. 3 hydroxyacyl CoA dehydratase  3 hydroxybutanoyl CoA
   S 3 Hydroxybutyryl CoA ⇌ Crotonoyl-CoA + H2O  (cytosol)
   Genes: WP_081441008.1

7. Acetohydroxy acid isomeroreductase, EC 1.1.1.86
   (S)-2-Acetolactate + H+ + NADPH → (R)-2,3-Dihydroxy-3-methylbutanoate + NADP+  (cytosol)
   Genes: WP_013165169.1

8. Methylmalonate semialdehyde dehydrogenase
   CoA + NAD+ + 2R 2 Methyl 3 oxopropanoate → CO2 + NADH + Propanoyl-CoA  (cytosol)

9. NADH oxidase, EC 1.6.3.3
   H+ + NADH + O2 → Hydrogen peroxide + NAD+  (cytosol)
   Genes: WP_013169083.1 and WP_041782113.1

10. Phosphoglycerate kinase
   3-Phospho-D-glyceroyl phosphate + ADP ⇌ 3-Phospho-D-glycerate + ATP  (cytosol)
   Genes: WP_013167849.1

11. PPGKr, EC 3.1.3.9
   D-Glucose 6-phosphate + H2O → D-Glucose + Phosphate  (cytosol)
   Genes: WP_013168445.1

12. Succinyldiaminopimelate transaminase, EC 2.6.1.17
   L-Glutamate + N-Succinyl-2-L-amino-6-oxoheptanedioate → 2-Oxoglutarate + N-Succinyl-LL-2,6-diaminoheptanedioate  (cytosol)
   Genes: WP_013169246.1

13. Xylose isomerase, EC 5.3.1.5
   D-Fructose → D-Glucose  (cytosol)
   Genes: WP_013167339.1

14. Biomass reaction
   0.000215957 10-Formyltetrahydrofolate + 0.497466 L-Alanine + 0.000215957 S-Adenosyl-L-methionine + 0.286451 L-Arginine + 0.233442 L-Asparagine + 0.233442 L-Aspartate + 52.4155 ATP + 0.00504062 Calcium + 0.00504062 Chloride + 0.000557809 CoA + 9.68419e-05 Co2+ + 0.129292 CTP + 0.000686609 Cu2+ + 0.0886878 L-Cysteine + 0.0253397 DATP + 0.0261638 DCTP + 0.0261638 DGTP + 0.0253397 DTTP + 0.000215957 FAD + 0.00650293 Fe2+ + 0.00756142 Fe3+ + 0.254849 L-Glutamine + 0.254849 L-Glutamate + 0.59329 Glycine + 0.208303 GTP + 47.0666 H2O + 0.0917461 L-Histidine + 0.281354 L-Isoleucine + 0.189029 Potassium + 0.436303 L-Leucine + 0.332324 L-Lysine + 0.148832 L-Methionine + 0.00840103 Magnesium + 0.000215957 5,10-Methylenetetrahydrofolate + 0.000669178 Mn2+ + 9.68419e-05 Menaquinol 8 + 0.00177318 NAD+ + 0.000432883 NADP+ + 0.179414 L-Phenylalanine + 0.214074 L-Proline + 0.000215957 Pyridoxal 5'-phosphate + 0.000215957 Riboflavin + 0.208977 L-Serine + 0.004201 Sulfate + 0.000215957 5,6,7,8-Tetrahydrofolate + 0.000215957 Thiamine diphosphate + 0.245675 L-Threonine + 0.0550478 L-Tryptophan + 0.133541 L-Tyrosine + 0.0968419 Undecaprenyl-diphospho-N-acetylmuramoyl-(N-acetylglucosamine)-L-ala-D-glu-meso-2,6-diaminopimeloyl-D-ala-D-ala + 0.139553 UTP + 0.409798 L-Valine + 0.000330231 Zinc → 52.2462 ADP + 52.2462 H+ + 52.242 Phosphate + 0.749462 Diphosphate  (cytosol)

Genes: WP_013165194.1, WP_013168270.1, WP_013166099.1, WP_081441008.1, WP_013166952.1, WP_013167576.1, WP_013168231.1, WP_013165169.1, WP_013169083.1, WP_041782113.1, WP_013167849.1, WP_013168445.1, WP_013169246.1, WP_013167339.1